# RNA processing > RNA 5'-end capping > mRNA cap methyltransferase

Organism: Oropetium thomaeum
Source: MapMan bin assignment (PLAZA 5.0)

Genes assigned to this bin (2):
- Ot_Chr6_g12158
- Ot_Chr9_g23259

Identifier: 16.1.2
Parent bin: RNA processing > RNA 5'-end capping
